Pathway: Cyanoamino acid metabolism - Shewanella woodyi
KEGG pathway swd00460
Organism: Shewanella woodyi (Prokaryotes > Bacteria > other Gammaproteobacteria > Shewanella)
Derived from the reference map by orthology, which does not show that the pathway is active here.
Class: Metabolism > Metabolism of other amino acids

## Reactions
* alpha-Aminopropiononitrile => Alanine. alpha-Aminopropiononitrile + 2 H2O <=> Alanine + Ammonia (R03542, EC 3.5.5.1). Catalysed by nitrilase: Swoo_0212.
* gamma-Amino-gamma-cyanobutanoate => Glutamate. gamma-Amino-gamma-cyanobutanoate + 2 H2O <=> Glutamate + Ammonia (R01887, EC 3.5.5.1). Catalysed by nitrilase: Swoo_0212.
* L-Asparagine => L-Aspartate. L-Asparagine + H2O <=> L-Aspartate + Ammonia (R00485, EC 3.5.1.1). Catalysed by L-asparaginase: Swoo_2298; L-asparaginase / beta-aspartyl-peptidase: Swoo_2686.
* 3-Cyano-L-alanine => gamma-Glutamyl-beta-cyanoalanine. 3-Cyano-L-alanine + L-Glutamate <=> gamma-Glutamyl-beta-cyanoalanine + H2O (R03970, EC 2.3.2.2). Catalysed by gamma-glutamyltranspeptidase / glutathione hydrolase: Swoo_0999, Swoo_1929.
* 3-Aminopropiononitrile => gamma-Glutamyl-beta-aminopropiononitrile. 3-Aminopropiononitrile + L-Glutamate <=> gamma-Glutamyl-beta-aminopropiononitrile + H2O (R03971, EC 2.3.2.2). Catalysed by gamma-glutamyltranspeptidase / glutathione hydrolase: Swoo_0999, Swoo_1929.
* Dhurrin => (S)-4-Hydroxymandelonitrile. Dhurrin + H2O <=> (S)-4-Hydroxymandelonitrile + beta-D-Glucose (R10035, EC 3.2.1.21). Catalysed by beta-glucosidase: Swoo_4366, Swoo_3058, Swoo_1149, Swoo_4365; beta-glucosidase: Swoo_1147.
* Glycine <=> L-Serine. 5,10-Methylenetetrahydrofolate + Glycine + H2O <=> Tetrahydrofolate + L-Serine (R00945, EC 2.1.2.1). Catalysed by glycine hydroxymethyltransferase: Swoo_1380.
* Prunasin => Mandelonitrile. Prunasin + H2O <=> Mandelonitrile + D-Glucose (R02558, EC 3.2.1.21). Catalysed by beta-glucosidase: Swoo_4366, Swoo_3058, Swoo_1149, Swoo_4365; beta-glucosidase: Swoo_1147.
* Amygdalin => Prunasin. Prunasin + D-Glucose <=> Amygdalin + H2O (R02985, EC 3.2.1.21). Catalysed by beta-glucosidase: Swoo_4366, Swoo_3058, Swoo_1149, Swoo_4365; beta-glucosidase: Swoo_1147.
* Lotaustralin => (2R)-2-Hydroxy-2-methylbutanenitrile. Lotaustralin + H2O <=> (2R)-2-Hydroxy-2-methylbutanenitrile + beta-D-Glucose (R10039, EC 3.2.1.21). Catalysed by beta-glucosidase: Swoo_4366, Swoo_3058, Swoo_1149, Swoo_4365; beta-glucosidase: Swoo_1147.
* Linamarin => Acetone cyanohydrin. Linamarin + H2O <=> Acetone cyanohydrin + beta-D-Glucose (R10040, EC 3.2.1.21). Catalysed by beta-glucosidase: Swoo_4366, Swoo_3058, Swoo_1149, Swoo_4365; beta-glucosidase: Swoo_1147.

## Compounds on the reference map, across all species
Ammonia; Glycine; L-Aspartate; L-Serine; L-Phenylalanine; L-Tyrosine; L-Cysteine; L-Asparagine; L-Valine; Glutamate; L-Isoleucine; Formamide; Mandelonitrile; Prunasin; Hydrogen cyanide; Alanine; Linamarin; 3-Cyano-L-alanine; Acetone cyanohydrin; N-Hydroxy-L-tyrosine; (E)-2-Methylpropanal oxime; (S)-4-Hydroxymandelonitrile; (E)-4-Hydroxyphenylacetaldoxime; Dhurrin; 3-Aminopropiononitrile; gamma-Glutamyl-beta-cyanoalanine; alpha-Aminopropiononitrile; gamma-Amino-gamma-cyanobutanoate; gamma-Glutamyl-beta-aminopropiononitrile; Amygdalin; Lotaustralin; N,N-Dihydroxy-L-tyrosine; Phenylacetonitrile; (Z)-Phenylacetaldehyde oxime; (2R)-2-Hydroxy-2-methylbutanenitrile; (E)-2-Methylbutanal oxime; N-Hydroxy-L-phenylalanine; (E)-Phenylacetaldoxime; N,N-Dihydroxy-L-phenylalanine; N-Hydroxy-L-isoleucine; N,N-Dihydroxy-L-isoleucine; (Z)-2-Methylbutanal oxime; N-Hydroxy-L-valine; N,N-Dihydroxy-L-valine; (Z)-2-Methylpropanal oxime

## Related pathways
* Alanine, aspartate and glutamate metabolism; Glycine, serine and threonine metabolism; Cysteine and methionine metabolism; Valine, leucine and isoleucine biosynthesis; Tyrosine metabolism; Phenylalanine metabolism; beta-Alanine metabolism; Selenocompound metabolism; D-Amino acid metabolism; Glutathione metabolism; Nitrogen metabolism
